LAIR1
Organism: Callithrix jacchus

Ligands in cell-cell communication lists:
ADIPOQ: listed by ConnectomeDB2025; inferred from the human pair; PMID 34403808
ANGPTL1: listed by ConnectomeDB2025; inferred from the human pair; PMID 22660330
ANGPTL7: listed by ConnectomeDB2025; inferred from the human pair; PMID 22660330
C1QA: listed by ConnectomeDB2025; inferred from the human pair; PMID 28325905
C1QB: listed by ConnectomeDB2025; inferred from the human pair; PMID 28325905
C1QC: listed by ConnectomeDB2025; inferred from the human pair; PMID 28325905
COL17A1: listed by ConnectomeDB2025; inferred from the human pair; PMID 16754721
COL1A1: listed by ConnectomeDB2025; inferred from the human pair; PMID 16754721
COL3A1: listed by ConnectomeDB2025; inferred from the human pair; PMID 16754721
COLEC12: listed by ConnectomeDB2025; inferred from the human pair; PMID 34260887
ENSCJAG00000013038: listed by ConnectomeDB2025; inferred from the human pair; PMID 24585933